L-threonine biosynthesis in Nonomuraea solani

Class: Amino-acid biosynthesis. Proteins placed by automatic annotation (unreviewed entries).

Sub-pathway: L-threonine from L-aspartate
Step 1 of 5: aspartate kinase (EC 2.7.2.4). Genes: SAMN05444920_104674 (A0A1H6D167)
  L-aspartate + ATP = 4-phospho-L-aspartate + ADP [RHEA:23776]
Step 3 of 5: homoserine dehydrogenase (EC 1.1.1.3). Genes: SAMN05444920_103317 (A0A1H6BD38)
  L-homoserine + NAD(+) = L-aspartate 4-semialdehyde + NADH + H(+) [RHEA:15757]
  L-homoserine + NADP(+) = L-aspartate 4-semialdehyde + NADPH + H(+) [RHEA:15761]
Step 4 of 5: homoserine kinase (EC 2.7.1.39). Genes: thrB (SAMN05444920_103308, A0A1H6BC74)
  L-homoserine + ATP = O-phospho-L-homoserine + ADP + H(+) [RHEA:13985]
Step 5 of 5: threonine synthase (EC 4.2.3.1). Genes: SAMN05444920_103309 (A0A1H6BDZ5), SAMN05444920_12077 (A0A1H6EVF5)
  O-phospho-L-homoserine + H2O = L-threonine + phosphate [RHEA:10840]
